Phenylalanine metabolism - Caminibacter mediatlanticus
KEGG pathway cmed00360
Organism: Caminibacter mediatlanticus (Prokaryotes > Bacteria > Campylobacterota > Caminibacter)
Projected from a reference pathway through KEGG orthologs, so not all of it need apply to this organism.
Class: Metabolism > Amino acid metabolism

Reactions
Phenylpyruvate <=> L-Phenylalanine. L-Phenylalanine + 2-Oxoglutarate <=> Phenylpyruvate + L-Glutamate (R00694, EC 2.6.1.1, 2.6.1.9). Catalysed by aspartate aminotransferase: FE773_06805; histidinol-phosphate aminotransferase: FE773_04545.
L-Phenylalanine => 2-Phenylacetamide. L-Phenylalanine + Oxygen <=> 2-Phenylacetamide + CO2 (R00698, EC 1.11.1.21). Catalysed by catalase-peroxidase: katG (FE773_00275).
